Coenzyme A biosynthesis in Aquipseudomonas guryensis

Class: Cofactor biosynthesis. Proteins placed by automatic annotation (unreviewed entries).

Sub-pathway: CoA from (R)-pantothenate
Step 1 of 5: pantothenate kinase (EC 2.7.1.33). Genes: coaX (H3H45_15145, A0A7W4H4G5)
  (R)-pantothenate + ATP = (R)-4'-phosphopantothenate + ADP + H(+) [RHEA:16373]
Step 3 of 5: phosphopantothenoylcysteine decarboxylase (EC 4.1.1.36); phosphopantothenate--cysteine ligase (CTP) (EC 6.3.2.5). Genes: coaBC (H3H45_04115, A0A7W4H2G2)
  N-[(R)-4-phosphopantothenoyl]-L-cysteine + H(+) = (R)-4'-phosphopantetheine + CO2 [RHEA:16793]
  (R)-4'-phosphopantothenate + L-cysteine + CTP = N-[(R)-4-phosphopantothenoyl]-L-cysteine + CMP + diphosphate + H(+) [RHEA:19397]
Step 4 of 5: pantetheine-phosphate adenylyltransferase (EC 2.7.7.3). Genes: coaD (H3H45_06440, A0A7W4H2Y6)
  (R)-4'-phosphopantetheine + ATP + H(+) = 3'-dephospho-CoA + diphosphate [RHEA:19801]
Step 5 of 5: dephospho-CoA kinase (EC 2.7.1.24). Genes: coaE (H3H45_13450, A0A7W4H433)
  3'-dephospho-CoA + ATP = ADP + CoA + H(+) [RHEA:18245]
